Biotin biosynthesis in Neisseria gonorrhoeae NCCP11945

Class: Cofactor biosynthesis. Proteins placed by automatic annotation (unreviewed entries).

Sub-pathway: 7,8-diaminononanoate from 8-amino-7-oxononanoate (SAM route)
Step 1 of 1: adenosylmethionine--8-amino-7-oxononanoate transaminase (EC 2.6.1.62). Genes: bioA (NGK_0457, B4RJZ7)
  (8S)-8-amino-7-oxononanoate + S-adenosyl-L-methionine = S-adenosyl-4-methylsulfanyl-2-oxobutanoate + (7R,8S)-7,8-diammoniononanoate [RHEA:16861]

Not placed at a step:
Member: malonyl-[acyl-carrier protein] O-methyltransferase (EC 2.1.1.197). Genes: bioC (NGK_1751, B4RP91)
  malonyl-[ACP] + S-adenosyl-L-methionine = malonyl-[ACP] methyl ester + S-adenosyl-L-homocysteine [RHEA:17105]
Member: pimeloyl-[acyl-carrier protein] methyl ester esterase (EC 3.1.1.85). Genes: bioH (NGK_2124, B4RPF5)
  6-carboxyhexanoyl-[ACP] methyl ester + H2O = 6-carboxyhexanoyl-[ACP] + methanol + H(+) [RHEA:42700]
